Transport, extracellular in Cloacibacillus porcorum CL 84
Subsystem of EMBL GEMs Cloacibacillus porcorum CL 84, a genome-scale metabolic model of Cloacibacillus porcorum CL 84. It holds 30 reactions and 22 genes.
The model file names no subsystems; reactions are grouped by the subsystem or pathway that their identifiers have in BiGG, VMH, KEGG or MetaCyc, so a group may be only a fragment of its pathway.

1. Acetaldehyde reversible transport
   Acetaldehyde [extracellular space] <=> Acetaldehyde [cytosol]
   Genes: none (spontaneous)

2. L alanine reversible transport via proton symport
   L-Alanine [extracellular space] + H+ [extracellular space] <=> L-Alanine [cytosol] + H+ [cytosol]
   Genes: BED41_RS03900 [WP_066743295_1] or BED41_RS10775 [WP_066745924_1] or BED41_RS14245 [WP_066747779_1] or BED41_RS14375 [WP_066747847_1]

3. Alanine-Sodium symporter
   L-Alanine [extracellular space] + Sodium [extracellular space] => L-Alanine [cytosol] + Sodium [cytosol]
   Genes: BED41_RS11915 [WP_066746562_1] or BED41_RS14245 [WP_066747779_1]

4. L arganine reversible transport via proton symport
   L-Arginine [extracellular space] + H+ [extracellular space] => L-Arginine [cytosol] + H+ [cytosol]
   Genes: BED41_RS00330 [WP_066741626_1]

5. Butyrate transport via proton symport, reversible
   Butyrate (n-C4:0) [extracellular space] + H+ [extracellular space] <=> Butyrate (n-C4:0) [cytosol] + H+ [cytosol]

6. Benzoate transport (diffusion)
   Benzoate [extracellular space] <=> Benzoate [cytosol]
   Genes: none (spontaneous)

7. Lysine/Cadaverine antiporter
   1,5-Diaminopentane [cytosol] + H+ [extracellular space] + L-Lysine [extracellular space] => H+ [cytosol] + L-Lysine [cytosol] + 1,5-Diaminopentane [extracellular space]

8. Choline transport via proton symport
   Choline [extracellular space] + H+ [extracellular space] <=> Choline [cytosol] + H+ [cytosol]

9. CO2 transporter via diffusion
   CO2 [extracellular space] <=> CO2 [cytosol]
   Genes: none (spontaneous)

10. CO transporter via diffusion
   Carbon monoxide [cytosol] <=> Carbon monoxide [extracellular space]

11. Deoxyribose transport via ABC system
   ATP [cytosol] + H2O [cytosol] + Deoxyribose [extracellular space] => ADP [cytosol] + H+ [cytosol] + Phosphate [cytosol] + Deoxyribose [cytosol]

12. Glycine reversible transport via proton symport
   Glycine [extracellular space] + H+ [extracellular space] <=> Glycine [cytosol] + H+ [cytosol]
   Genes: BED41_RS03900 [WP_066743295_1] or BED41_RS14245 [WP_066747779_1]

13. H2O transport via diffusion
   H2O [extracellular space] <=> H2O [cytosol]
   Genes: none (spontaneous)

14. H2St
   Hydrogen sulfide [extracellular space] <=> Hydrogen sulfide [cytosol]
   Genes: none (spontaneous)

15. L-idonate transport via proton symport, reversible, EC 3.6.3
   H+ [extracellular space] + L-Idonate [extracellular space] <=> H+ [cytosol] + L-Idonate [cytosol]
   Genes: WP_066742758.1

16. Potassium reversible transport  via proton symport
   H+ [extracellular space] + Potassium [extracellular space] => H+ [cytosol] + Potassium [cytosol]
   Genes: BED41_RS10095 [WP_066745568_1] or WP_084002541.1 or (BED41_RS10095 [WP_066745568_1] and BED41_RS10100 [WP_066745571_1])

17. Sodium proton antiporter  HNA is 11
   Sodium [cytosol] + H+ [extracellular space] => H+ [cytosol] + Sodium [extracellular space]
   Genes: BED41_RS00600 [WP_066741739_1] or nhaC [WP_066743426_1] or BED41_RS04595 [WP_066743546_1] or WP_084002298.1

18. Sodium proton antiporter (H:NA is 1.5)
   2 Sodium [cytosol] + 3 H+ [extracellular space] => 3 H+ [cytosol] + 2 Sodium [extracellular space]
   Genes: BED41_RS08735 [WP_066744935_1]

19. Ammonia reversible transport
   Ammonium [extracellular space] <=> Ammonium [cytosol]
   Genes: none (spontaneous)

20. NO transport (diffusion)
   Nitric oxide [extracellular space] <=> Nitric oxide [cytosol]

21. O2 transport  diffusion
   O2 [extracellular space] <=> O2 [cytosol]
   Genes: none (spontaneous)

22. Pantothenate sodium symporter
   Sodium [extracellular space] + (R)-Pantothenate [extracellular space] <=> Sodium [cytosol] + (R)-Pantothenate [cytosol]
   Genes: panF [WP_066745504_1]

23. L proline reversible transport via proton symport
   H+ [extracellular space] + L-Proline [extracellular space] <=> H+ [cytosol] + L-Proline [cytosol]
   Genes: BED41_RS00065 [WP_066741484_1] or BED41_RS00230 [WP_066741562_1] or BED41_RS02995 [WP_066742937_1] or BED41_RS11250 [WP_066746210_1]

24. Na+/Proline-L symporter
   Sodium [extracellular space] + L-Proline [extracellular space] => Sodium [cytosol] + L-Proline [cytosol]
   Genes: BED41_RS02995 [WP_066742937_1] or BED41_RS11250 [WP_066746210_1]

25. Putrescine/ornithine antiporter
   Ornithine [cytosol] + Putrescine [extracellular space] <=> Putrescine [cytosol] + Ornithine [extracellular space]

26. Spermidine transport out via proton antiport
   Spermidine [cytosol] + H+ [extracellular space] => H+ [cytosol] + Spermidine [extracellular space]

27. Succinate transport via proton symport
   H+ [extracellular space] + Succinate [extracellular space] <=> H+ [cytosol] + Succinate [cytosol]
   Genes: BED41_RS15595 [WP_066748464_1]

28. Uracil transport via facilated diffusion
   Uracil [extracellular space] <=> Uracil [cytosol]
   Genes: BED41_RS13790 [WP_066747540_1]

29. Urea transport via facilitate diffusion
   Urea [extracellular space] <=> Urea [cytosol]

30. Xanthine reversible transport
   Xanthine [extracellular space] <=> Xanthine [cytosol]
   Genes: BED41_RS13790 [WP_066747540_1]